Citrate cycle (TCA cycle) - Trichinella spiralis
KEGG pathway tsp00020
Organism: Trichinella spiralis (Eukaryotes > Animals > other Ecdysozoa > Nematodes)
Genes are placed on KEGG's reference pathway by orthology. The organism may not use every step.
Class: Metabolism > Carbohydrate metabolism

[Citrate cycle, first carbon oxidation, oxaloacetate => 2-oxoglutarate (module M00010, complete in this genome)]
1) Oxaloacetate + Acetyl-CoA <=> Citrate. Citrate + CoA <=> Acetyl-CoA + H2O + Oxaloacetate (R00351, EC 2.3.3.1). Catalysed by citrate synthase: Tsp_04483.
2) Citrate <=> Isocitrate. Citrate <=> cis-Aconitate + H2O (R01325, EC 4.2.1.3). Catalysed by aconitate hydratase: Tsp_00252. Then: Isocitrate <=> cis-Aconitate + H2O (R01900, EC 4.2.1.3). Catalysed by aconitate hydratase: Tsp_00252. Alternatively: Citrate <=> Isocitrate (R01324, EC 4.2.1.3). Catalysed by aconitate hydratase: Tsp_00252.
3) Isocitrate => 2-Oxoglutarate. Isocitrate + NADP+ <=> Oxalosuccinate + NADPH + H+ (R01899, EC 1.1.1.42). Catalysed by isocitrate dehydrogenase: Tsp_06181. Then: Oxalosuccinate <=> 2-Oxoglutarate + CO2 (R00268, EC 1.1.1.42). Catalysed by isocitrate dehydrogenase: Tsp_06181. Alternatively: Isocitrate + NADP+ <=> 2-Oxoglutarate + CO2 + NADPH + H+ (R00267, EC 1.1.1.42). Catalysed by isocitrate dehydrogenase: Tsp_06181. Alternatively: Isocitrate + NAD+ <=> 2-Oxoglutarate + CO2 + NADH + H+ (R00709, EC 1.1.1.41). Catalysed by isocitrate dehydrogenase (NAD+): Tsp_10049, Tsp_05617.

[Pyruvate oxidation, pyruvate => acetyl-CoA (module M00307, complete in this genome)]
1) Pyruvate + Thiamin diphosphate => 2-(alpha-Hydroxyethyl)thiamine diphosphate. Pyruvate + Thiamin diphosphate <=> 2-(alpha-Hydroxyethyl)thiamine diphosphate + CO2 (R00014, EC 1.2.4.1). Catalysed by pyruvate dehydrogenase E1 component subunit alpha: Tsp_08772, Tsp_08643; pyruvate dehydrogenase E1 component subunit beta: Tsp_03114.
2) 2-(alpha-Hydroxyethyl)thiamine diphosphate + Enzyme N6-(lipoyl)lysine <=> [Dihydrolipoyllysine-residue acetyltransferase] S-acetyldihydrolipoyllysine + Thiamin diphosphate (R03270, EC 1.2.4.1). Catalysed by pyruvate dehydrogenase E1 component subunit alpha: Tsp_08772, Tsp_08643; pyruvate dehydrogenase E1 component subunit beta: Tsp_03114.
3) [Dihydrolipoyllysine-residue acetyltransferase] S-acetyldihydrolipoyllysine <=> Acetyl-CoA + Enzyme N6-(dihydrolipoyl)lysine. Acetyl-CoA + Enzyme N6-(dihydrolipoyl)lysine <=> CoA + [Dihydrolipoyllysine-residue acetyltransferase] S-acetyldihydrolipoyllysine (R02569, EC 2.3.1.12). Catalysed by pyruvate dehydrogenase E2 component (dihydrolipoyllysine-residue acetyltransferase): Tsp_08473.
  Alternative to steps 1-3: Pyruvate => Acetyl-CoA. Pyruvate + CoA + NAD+ <=> Acetyl-CoA + CO2 + NADH + H+ (R00209, EC 1.2.1.104). Catalysed by pyruvate dehydrogenase E1 component subunit alpha: Tsp_08772, Tsp_08643; pyruvate dehydrogenase E1 component subunit beta: Tsp_03114; dihydrolipoyl dehydrogenase: Tsp_03154; pyruvate dehydrogenase E2 component (dihydrolipoyllysine-residue acetyltransferase): Tsp_08473.
4) Enzyme N6-(dihydrolipoyl)lysine <=> Enzyme N6-(lipoyl)lysine. Enzyme N6-(dihydrolipoyl)lysine + NAD+ <=> Enzyme N6-(lipoyl)lysine + NADH + H+ (R07618, EC 1.8.1.4). Catalysed by dihydrolipoyl dehydrogenase: Tsp_03154.

[Citrate cycle (TCA cycle, Krebs cycle) (module M00009, partly present)]
1) Acetyl-CoA + Oxaloacetate <=> Citrate. Reaction R00351 (Tsp_04483), as in step 1 of module M00010.
2) Citrate <=> Isocitrate. Reaction R01325 (Tsp_00252), as in step 2 of module M00010. Then: Reaction R01900 (Tsp_00252), as in step 2 of module M00010. Alternatively: Reaction R01324 (Tsp_00252), as in step 2 of module M00010.
3) Isocitrate => 2-Oxoglutarate. Reaction R01899 (Tsp_06181), as in step 3 of module M00010. Then: Reaction R00268 (Tsp_06181), as in step 3 of module M00010. Alternatively: Reaction R00267 (Tsp_06181), as in step 3 of module M00010. Alternatively: Reaction R00709 (Tsp_10049, Tsp_05617), as in step 3 of module M00010.
4) 2-Oxoglutarate + Enzyme N6-(lipoyl)lysine => [Dihydrolipoyllysine-residue succinyltransferase] S-succinyldihydrolipoyllysine. 2-Oxoglutarate + Thiamin diphosphate <=> 3-Carboxy-1-hydroxypropyl-ThPP + CO2 (R00621, EC 1.2.4.2). Catalysed by 2-oxoglutarate dehydrogenase E1 component: Tsp_07708. Then: 3-Carboxy-1-hydroxypropyl-ThPP + Enzyme N6-(lipoyl)lysine <=> [Dihydrolipoyllysine-residue succinyltransferase] S-succinyldihydrolipoyllysine + Thiamin diphosphate (R03316, EC 1.2.4.2). Catalysed by 2-oxoglutarate dehydrogenase E1 component: Tsp_07708. Alternatively: 2-Oxoglutarate + Enzyme N6-(lipoyl)lysine <=> [Dihydrolipoyllysine-residue succinyltransferase] S-succinyldihydrolipoyllysine + CO2 (R01700, EC 1.2.4.2). Catalysed by 2-oxoglutarate dehydrogenase E1 component: Tsp_07708.
5) [Dihydrolipoyllysine-residue succinyltransferase] S-succinyldihydrolipoyllysine <=> Succinyl-CoA + Enzyme N6-(dihydrolipoyl)lysine. Succinyl-CoA + Enzyme N6-(dihydrolipoyl)lysine <=> CoA + [Dihydrolipoyllysine-residue succinyltransferase] S-succinyldihydrolipoyllysine (R02570, EC 2.3.1.61). Catalysed by 2-oxoglutarate dehydrogenase E2 component (dihydrolipoamide succinyltransferase): Tsp_06701.
6) Enzyme N6-(dihydrolipoyl)lysine <=> Enzyme N6-(lipoyl)lysine. Reaction R07618 (Tsp_03154), as in step 4 of module M00307.
7) Succinyl-CoA <=> Succinate. GTP + Succinate + CoA <=> GDP + Orthophosphate + Succinyl-CoA (R00432, EC 6.2.1.4). Catalysed by succinyl-CoA synthetase beta subunit: Tsp_03823, Tsp_06006. Alternatively: ITP + Succinate + CoA <=> IDP + Orthophosphate + Succinyl-CoA (R00727, EC 6.2.1.4). Catalysed by succinyl-CoA synthetase beta subunit: Tsp_03823, Tsp_06006.
8) Succinate <=> Fumarate. Quinone + Succinate <=> Hydroquinone + Fumarate (R02164, EC 1.3.5.1). Catalysed by succinate dehydrogenase (ubiquinone) flavoprotein subunit: Tsp_06974; succinate dehydrogenase (ubiquinone) iron-sulfur subunit: Tsp_09576; succinate dehydrogenase (ubiquinone) cytochrome b560 subunit: Tsp_06231; succinate dehydrogenase (ubiquinone) membrane anchor subunit: Tsp_00425.
9) Fumarate <=> (S)-Malate. (S)-Malate <=> Fumarate + H2O (R01082, EC 4.2.1.2). Catalysed by fumarate hydratase, class II: Tsp_02481.
10) (S)-Malate <=> Oxaloacetate. (S)-Malate + NAD+ <=> Oxaloacetate + NADH + H+ (R00342, EC 1.1.1.37). Catalysed by malate dehydrogenase: Tsp_08379.

[Further reactions]
  Acetyl-CoA + Oxaloacetate <=> Citrate. ATP + Citrate + CoA <=> ADP + Orthophosphate + Acetyl-CoA + Oxaloacetate (R00352, EC 2.3.3.8). Catalysed by ATP citrate (pro-S)-lyase: Tsp_01728.
  Oxaloacetate => Phosphoenolpyruvate. GTP + Oxaloacetate <=> GDP + Phosphoenolpyruvate + CO2 (R00431, EC 4.1.1.32). Catalysed by phosphoenolpyruvate carboxykinase (GTP): Tsp_07989.
  Oxaloacetate => Phosphoenolpyruvate. ITP + Oxaloacetate <=> IDP + Phosphoenolpyruvate + CO2 (R00726, EC 4.1.1.32). Catalysed by phosphoenolpyruvate carboxykinase (GTP): Tsp_07989.
  Pyruvate => Oxaloacetate. ATP + Pyruvate + HCO3- <=> ADP + Orthophosphate + Oxaloacetate (R00344, EC 6.4.1.1). Catalysed by pyruvate carboxylase: Tsp_05969.

[Modules complete in this genome]
  Citrate cycle, first carbon oxidation, oxaloacetate => 2-oxoglutarate (M00010)
  Pyruvate oxidation, pyruvate => acetyl-CoA (M00307)
